Transport, extracellular in Leucobacter chromiiresistens JG 31
Subsystem of EMBL GEMs Leucobacter chromiiresistens JG 31, a genome-scale metabolic model of Leucobacter chromiiresistens JG 31. It holds 37 reactions and 26 genes.
The model file names no subsystems; reactions are grouped by the subsystem or pathway that their identifiers have in BiGG, VMH, KEGG or MetaCyc, so a group may be only a fragment of its pathway.

1. 4 aminobutyrate reversible transport in via proton symport (ABUTt2r)
   4-Aminobutanoate [extracellular space] + H+ [extracellular space] <-> 4-Aminobutanoate [cytosol] + H+ [cytosol]
   Genes: WP_010154692.1

2. Acetaldehyde reversible transport (ACALDt)
   Acetaldehyde [extracellular space] <-> Acetaldehyde [cytosol]
   Genes: none (spontaneous)

3. L alanine reversible transport via proton symport (ALAt2r)
   L-Alanine [extracellular space] + H+ [extracellular space] <-> L-Alanine [cytosol] + H+ [cytosol]
   Genes: WP_010156585.1

4. D arabinose reversible transport (ARAB_Dt)
   D Arabinose [extracellular space] <-> D Arabinose [cytosol]

5. L arganine reversible transport via proton symport (ARGt2r)
   L-Arginine [extracellular space] + H+ [extracellular space] -> L-Arginine [cytosol] + H+ [cytosol]
   Genes: WP_010157491.1 or WP_029608377.1

6. ARGtiDF (ARGt5r)
   L-Arginine [extracellular space] <-> L-Arginine [cytosol]
   Genes: WP_010157450.1

7. L-asparate transport via proton symport (3 H) (ASPt2_3)
   L-Aspartate [extracellular space] + 3 H+ [extracellular space] -> L-Aspartate [cytosol] + 3 H+ [cytosol]
   Genes: WP_010157599.1

8. Lysine/Cadaverine antiporter (CADVt)
   1,5-Diaminopentane [cytosol] + H+ [extracellular space] + L-Lysine [extracellular space] -> H+ [cytosol] + L-Lysine [cytosol] + 1,5-Diaminopentane [extracellular space]

9. LYStiDF (LYSt5r)
   L-Lysine [extracellular space] <-> L-Lysine [cytosol]
   Genes: WP_010157450.1

10. CO2 transporter via diffusion (CO2t)
   CO2 [extracellular space] <-> CO2 [cytosol]
   Genes: none (spontaneous)

11. Deoxyadenosine transport in via proton symport (DADNt2)
   Deoxyadenosine [extracellular space] + H+ [extracellular space] -> Deoxyadenosine [cytosol] + H+ [cytosol]
   Genes: WP_010155973.1

12. Ethanolamine transport via diffusion  extracellular (ETHAt)
   Ethanolamine [extracellular space] <-> Ethanolamine [cytosol]

13. Fumarate transport via proton symport (3 H) (FUMt2_3)
   Fumarate [extracellular space] + 3 H+ [extracellular space] -> Fumarate [cytosol] + 3 H+ [cytosol]
   Genes: WP_010157599.1

14. Glyceraldehyde facilitated diffusion (GLYALDt)
   D-Glyceraldehyde [extracellular space] <-> D-Glyceraldehyde [cytosol]
   Genes: WP_010156824.1

15. Glycerol transport via channel (GLYCt)
   Glycerol [cytosol] <-> Glycerol [extracellular space]
   Genes: WP_010156824.1

16. Glycine reversible transport via proton symport (GLYt2r)
   Glycine [extracellular space] + H+ [extracellular space] <-> Glycine [cytosol] + H+ [cytosol]
   Genes: WP_010156585.1 or WP_010157538.1

17. Guanosine transport in via proton symport (GSNt2)
   Guanosine [extracellular space] + H+ [extracellular space] -> Guanosine [cytosol] + H+ [cytosol]
   Genes: WP_010155973.1

18. Guanine reversible transport via proton symport (GUAt2r)
   Guanine [extracellular space] + H+ [extracellular space] -> Guanine [cytosol] + H+ [cytosol]
   Genes: WP_040505345.1

19. H2O transport via diffusion (H2Ot)
   H2O [extracellular space] <-> H2O [cytosol]
   Genes: none (spontaneous)

20. H2St
   Hydrogen sulfide [extracellular space] <-> Hydrogen sulfide [cytosol]
   Genes: none (spontaneous)

21. Hypoxanthine reversible transport via proton symport (HXANt2r)
   H+ [extracellular space] + Hypoxanthine [extracellular space] -> H+ [cytosol] + Hypoxanthine [cytosol]
   Genes: WP_040505345.1

22. Potassium reversible transport  via proton symport (Kt2r)
   H+ [extracellular space] + Potassium [extracellular space] -> H+ [cytosol] + Potassium [cytosol]
   Genes: WP_010155959.1 or WP_010155964.1 or (WP_010155959.1 and WP_010155960.1)

23. Malate transport via proton symport (3 H) (MALt2_3)
   3 H+ [extracellular space] + L-Malate [extracellular space] -> 3 H+ [cytosol] + L-Malate [cytosol]
   Genes: WP_010157599.1

24. Sodium proton antiporter  HNA is 11 (NAt3_1)
   Sodium [cytosol] + H+ [extracellular space] -> H+ [cytosol] + Sodium [extracellular space]
   Genes: WP_010155193.1 or WP_010157388.1 or WP_010157391.1 or WP_010157392.1 or WP_010157476.1 or WP_029608356.1

25. Sodium proton antiporter (H:NA is 1.5) (NAt3_15)
   2 Sodium [cytosol] + 3 H+ [extracellular space] -> 3 H+ [cytosol] + 2 Sodium [extracellular space]
   Genes: WP_010157476.1

26. Ammonia reversible transport (NH4t)
   Ammonium [extracellular space] <-> Ammonium [cytosol]
   Genes: WP_010156566.1 (can also be spontaneous)

27. O2 transport  diffusion (O2t)
   O2 [extracellular space] <-> O2 [cytosol]
   Genes: none (spontaneous)

28. Ornithine transport via diffusion (ORNt)
   Ornithine [extracellular space] <-> Ornithine [cytosol]
   Genes: WP_010157450.1

29. Pantothenate reversible transport via proton symport (PNTOt2)
   H+ [extracellular space] + (R)-Pantothenate [extracellular space] <-> H+ [cytosol] + (R)-Pantothenate [cytosol]
   Genes: WP_010156506.1

30. L proline reversible transport via proton symport (PROt2r)
   H+ [extracellular space] + L-Proline [extracellular space] <-> H+ [cytosol] + L-Proline [cytosol]
   Genes: WP_010156477.1 or WP_010157859.1 or WP_040505086.1

31. Na+/Proline-L symporter (PROt4)
   Sodium [extracellular space] + L-Proline [extracellular space] -> Sodium [cytosol] + L-Proline [cytosol]
   Genes: WP_010156477.1

32. Spermidine transport out via proton antiport (SPMDt3)
   Spermidine [cytosol] + H+ [extracellular space] -> H+ [cytosol] + Spermidine [extracellular space]
   Genes: WP_074690335.1

33. Succintate transport via proton symport (3 H) (SUCCt2_3)
   3 H+ [extracellular space] + Succinate [extracellular space] -> 3 H+ [cytosol] + Succinate [cytosol]
   Genes: WP_010157599.1

34. Succinate transport via proton symport (SUCCt2r)
   H+ [extracellular space] + Succinate [extracellular space] <-> H+ [cytosol] + Succinate [cytosol]
   Genes: WP_010156930.1

35. Thiamine transport in via proton symport (THMt2)
   H+ [extracellular space] + Thiamin [extracellular space] -> H+ [cytosol] + Thiamin [cytosol]

36. Urea transport via facilitate diffusion (UREAt)
   Urea [extracellular space] <-> Urea [cytosol]
   Genes: WP_010156824.1

37. Xanthosine transport in via proton symport (XTSNt2)
   H+ [extracellular space] + Xanthosine [extracellular space] <-> H+ [cytosol] + Xanthosine [cytosol]
   Genes: WP_010155973.1

Genes: WP_010154692.1, WP_010156585.1, WP_010157491.1, WP_029608377.1, WP_010157450.1, WP_010157599.1, WP_010155973.1, WP_010156824.1, WP_010157538.1, WP_040505345.1, WP_010155959.1, WP_010155964.1, WP_010155960.1, WP_010155193.1, WP_010157388.1, WP_010157391.1, WP_010157392.1, WP_010157476.1, WP_029608356.1, WP_010156566.1, WP_010156506.1, WP_010156477.1, WP_010157859.1, WP_040505086.1, WP_074690335.1, WP_010156930.1